Secondary metabolism > terpenoids > terpenoid synthesis > carotenoid metabolism > LCY-b lycopene beta cyclase
Galdieria sulphuraria, MapMan bin assignment (Mercator4 X4, Ensembl Plants 39)

Identifier: 9.1.3.4.6
Parent bin: Secondary metabolism > terpenoids > terpenoid synthesis > carotenoid metabolism

Genes assigned to this bin (1):
- Gasu_12490 (lycopene beta cyclase)
